NAD(+) biosynthesis in Planctomicrobium piriforme

Class: Cofactor biosynthesis. Proteins placed by automatic annotation (unreviewed entries).

Sub-pathway: iminoaspartate from L-aspartate (oxidase route)
Step 1 of 1: L-aspartate oxidase (EC 1.4.3.16). Genes: SAMN05421753_102222 (A0A1I3CCC1)
  L-aspartate + O2 = iminosuccinate + H2O2 [RHEA:25876]

Sub-pathway: nicotinate D-ribonucleotide from quinolinate
Step 1 of 1: nicotinate-nucleotide diphosphorylase (carboxylating) (EC 2.4.2.19). Genes: SAMN05421753_12352 (A0A1I3SB51)
  nicotinate beta-D-ribonucleotide + CO2 + diphosphate = quinolinate + 5-phospho-alpha-D-ribose 1-diphosphate + 2 H(+) [RHEA:12733]

Sub-pathway: deamido-NAD(+) from nicotinate D-ribonucleotide
Step 1 of 1: nicotinate-nucleotide adenylyltransferase (EC 2.7.7.18). Genes: nadD (SAMN05421753_101469, A0A1I3BI80)
  nicotinate beta-D-ribonucleotide + ATP + H(+) = deamido-NAD(+) + diphosphate [RHEA:22860]

Sub-pathway: NAD(+) from deamido-NAD(+) (L-Gln route)
Step 1 of 1: NAD(+) synthase (glutamine-hydrolyzing) (EC 6.3.5.1). Genes: nadE (SAMN05421753_10145, A0A1I3AT83)
  deamido-NAD(+) + L-glutamine + ATP + H2O = L-glutamate + AMP + diphosphate + NAD(+) + H(+) [RHEA:24384]

Not placed at a step:
Other members. Genes: SAMN05421753_103151 (A0A1I3D9W1)
